# Pentose phosphate pathway - Marinithermus hydrothermalis
KEGG pathway mhd00030
Organism: Marinithermus hydrothermalis (Prokaryotes > Bacteria > Deinococcota > Marinithermus)
Genes are placed on KEGG's reference pathway by orthology. The organism may not use every step.
Class: Metabolism > Carbohydrate metabolism

The pentose phosphate pathway is a process of glucose turnover that produces NADPH as reducing equivalents and pentoses as essential parts of nucleotides. There are two different phases in the pathway. One is irreversible oxidative phase in which glucose-6P is converted to ribulose-5P by oxidative decarboxylation, and NADPH is generated. The other is reversible non-oxidative phase in which phosphorylated sugars are interconverted to generate xylulose-5P, ribulose-5P, and ribose-5P. Phosphoribosyl pyrophosphate (PRPP) formed from ribose-5P is an activated compound used in the biosynthesis of histidine and purine/pyrimidine nucleotides. This pathway map also shows the Entner-Doudoroff pathway where 6-P-gluconate is dehydrated and then cleaved into pyruvate and glyceraldehyde-3P.

## Pentose phosphate pathway, non-oxidative phase, fructose-6P => ribose-5P (module M00007, complete in this genome)
Step 1: D-Fructose 6-phosphate + D-Glyceraldehyde 3-phosphate <=> D-Erythrose 4-phosphate + D-Xylulose 5-phosphate (R01067, EC 2.2.1.1). Catalysed by transketolase: Marky_0815, Marky_0944, Marky_0945.
Step 2: D-Erythrose 4-phosphate + D-Fructose 6-phosphate <=> Sedoheptulose 7-phosphate + D-Glyceraldehyde 3-phosphate. Sedoheptulose 7-phosphate + D-Glyceraldehyde 3-phosphate <=> D-Erythrose 4-phosphate + D-Fructose 6-phosphate (R08575, EC 2.2.1.2). Catalysed by transaldolase: Marky_1231.
Step 3: Sedoheptulose 7-phosphate + D-Glyceraldehyde 3-phosphate <=> D-Ribose 5-phosphate + D-Xylulose 5-phosphate (R01641, EC 2.2.1.1). Catalysed by transketolase: Marky_0815, Marky_0944, Marky_0945.
Step 4: D-Xylulose 5-phosphate <=> D-Ribulose 5-phosphate. D-Ribulose 5-phosphate <=> D-Xylulose 5-phosphate (R01529, EC 5.1.3.1). Catalysed by ribulose-phosphate 3-epimerase: Marky_0919.
Step 5: D-Ribulose 5-phosphate <=> D-Ribose 5-phosphate. D-Ribose 5-phosphate <=> D-Ribulose 5-phosphate (R01056, EC 5.3.1.6). Catalysed by ribose 5-phosphate isomerase A: Marky_1177.

## Pentose phosphate pathway (Pentose phosphate cycle) (module M00004, partly present)
Step 1: beta-D-Glucose 6-phosphate => D-Glucono-1,5-lactone 6-phosphate. Reaction R02736 or R10907. No gene is listed for this step.
Step 2: D-Glucono-1,5-lactone 6-phosphate => 6-Phospho-D-gluconate. D-Glucono-1,5-lactone 6-phosphate + H2O <=> 6-Phospho-D-gluconate (R02035, EC 3.1.1.31). Catalysed by 6-phosphogluconolactonase: Marky_1022.
Step 3: 6-Phospho-D-gluconate => D-Ribulose 5-phosphate. 6-Phospho-D-gluconate + NADP+ <=> D-Ribulose 5-phosphate + CO2 + NADPH + H+ (R01528, EC 1.1.1.44). Catalysed by 6-phosphogluconate dehydrogenase: Marky_1024. Alternatively: 6-Phospho-D-gluconate + NAD+ <=> D-Ribulose 5-phosphate + CO2 + NADH + H+ (R10221, EC 1.1.1.343). Catalysed by 6-phosphogluconate dehydrogenase: Marky_1024.
Step 4: D-Ribulose 5-phosphate <=> D-Xylulose 5-phosphate. Reaction R01529 (Marky_0919), as in step 4 of module M00007.
Step 5: From the product of step 3: D-Ribulose 5-phosphate <=> D-Ribose 5-phosphate. Reaction R01056 (Marky_1177), as in step 5 of module M00007.
Step 6: D-Ribose 5-phosphate + D-Xylulose 5-phosphate <=> Sedoheptulose 7-phosphate + D-Glyceraldehyde 3-phosphate. Reaction R01641 (Marky_0815, Marky_0944, Marky_0945), as in step 3 of module M00007.
Step 7: Sedoheptulose 7-phosphate + D-Glyceraldehyde 3-phosphate <=> D-Erythrose 4-phosphate + D-Fructose 6-phosphate. Reaction R08575 (Marky_1231), as in step 2 of module M00007.
Step 8: D-Erythrose 4-phosphate + D-Xylulose 5-phosphate <=> D-Fructose 6-phosphate + D-Glyceraldehyde 3-phosphate. Reaction R01067 (Marky_0815, Marky_0944, Marky_0945), as in step 1 of module M00007.
Step 9: D-Fructose 6-phosphate <=> alpha-D-Glucose 6-phosphate. alpha-D-Glucose 6-phosphate <=> D-Fructose 6-phosphate (R13199, EC 5.3.1.9). Catalysed by glucose-6-phosphate isomerase: Marky_1955.
Step 10: alpha-D-Glucose 6-phosphate <=> beta-D-Glucose 6-phosphate (R02739, EC 5.3.1.9). Catalysed by glucose-6-phosphate isomerase: Marky_1955.

## Further reactions
- D-Fructose 6-phosphate => D-Fructose 1,6-bisphosphate. ATP + D-Fructose 6-phosphate <=> ADP + D-Fructose 1,6-bisphosphate (R00756, EC 2.7.1.11). Catalysed by 6-phosphofructokinase 1: Marky_1785.
- D-Fructose 1,6-bisphosphate <=> D-Glyceraldehyde 3-phosphate. D-Fructose 1,6-bisphosphate <=> Glycerone phosphate + D-Glyceraldehyde 3-phosphate (R01068, EC 4.1.2.13). Catalysed by fructose 1,6-bisphosphate aldolase/phosphatase: Marky_0758.
- D-Ribose 5-phosphate <=> 5-Phospho-alpha-D-ribose 1-diphosphate. ATP + D-Ribose 5-phosphate <=> AMP + 5-Phospho-alpha-D-ribose 1-diphosphate (R01049, EC 2.7.6.1). Catalysed by ribose-phosphate pyrophosphokinase: Marky_0395, Marky_0642.
- D-Fructose 1,6-bisphosphate => D-Fructose 6-phosphate. D-Fructose 1,6-bisphosphate + H2O <=> D-Fructose 6-phosphate + Orthophosphate (R00762, EC 3.1.3.11). Catalysed by fructose 1,6-bisphosphate aldolase/phosphatase: Marky_0758; fructose-1,6-bisphosphatase II: Marky_1478.
- alpha-D-Glucose 6-phosphate <=> beta-D-Fructose 6-phosphate (R02740, EC 5.3.1.9). Catalysed by glucose-6-phosphate isomerase: Marky_1955.
- D-Glycerate => 2-Phospho-D-glycerate. D-Glycerate + ATP <=> 2-Phospho-D-glycerate + ADP (R08572, EC 2.7.1.165). Catalysed by glycerate 2-kinase: Marky_0679.
- D-Ribose <=> D-Ribose 5-phosphate. ATP + D-Ribose <=> ADP + D-Ribose 5-phosphate (R01051, EC 2.7.1.15). Catalysed by ribokinase: Marky_0650.
- alpha-D-Ribose 1-phosphate <=> D-Ribose 5-phosphate (R01057, EC 5.4.2.7). Catalysed by phosphopentomutase: Marky_1862.
- 2-Deoxy-D-ribose 1-phosphate <=> 2-Deoxy-D-ribose 5-phosphate (R02749, EC 5.4.2.7). Catalysed by phosphopentomutase: Marky_1862.
- 2-Deoxy-D-ribose 5-phosphate <=> D-Glyceraldehyde 3-phosphate. 2-Deoxy-D-ribose 5-phosphate <=> D-Glyceraldehyde 3-phosphate + Acetaldehyde (R01066, EC 4.1.2.4). Catalysed by deoxyribose-phosphate aldolase: Marky_0469.
- Deoxyribose <=> 2-Deoxy-D-ribose 5-phosphate. 2-Deoxy-D-ribose 5-phosphate + ADP <=> Deoxyribose + ATP (R02750, EC 2.7.1.15). Catalysed by ribokinase: Marky_0650.

## Modules complete in this genome
- PRPP biosynthesis, ribose-5P => PRPP (M00005)
- Pentose phosphate pathway, non-oxidative phase, fructose-6P => ribose-5P (M00007)
